Organism: Cellulomonas composti. Proteins placed by automatic annotation (unreviewed entries).

Sub-pathway: protein N(6)-(lipoyl)lysine from octanoyl-[acyl-carrier-protein]
Step 1 of 2: lipoyl(octanoyl) transferase (EC 2.3.1.181). Genes: lipB (CCO02nite_05030, A0A511J772)
  octanoyl-[ACP] + L-lysyl-[protein] = N(6)-octanoyl-L-lysyl-[protein] + holo-[ACP] + H(+) [RHEA:17665]
Step 2 of 2: lipoyl synthase (EC 2.8.1.8). Genes: lipA (CCO02nite_05050, A0A511J766)
  [[Fe-S] cluster scaffold protein carrying a second [4Fe-4S](2+) cluster] + N(6)-octanoyl-L-lysyl-[protein] + 2 oxidized [2Fe-2S]-[ferredoxin] + 2 S-adenosyl-L-methionine + 4 H(+) = [[Fe-S] cluster scaffold protein] + N(6)-[(R)-dihydrolipoyl]-L-lysyl-[protein] + 4 Fe(3+) + 2 hydrogen sulfide + 2 5'-deoxyadenosine + 2 L-methionine + 2 reduced [2Fe-2S]-[ferredoxin] [RHEA:16585]

Pathway: protein lipoylation via endogenous pathway (protein modification) in Cellulomonas composti.
